Glycolate biosynthesis in Aestuariirhabdus litorea

Class: Organic acid metabolism. Proteins placed by automatic annotation (unreviewed entries).

Sub-pathway: glycolate from 2-phosphoglycolate
Step 1 of 1: phosphoglycolate phosphatase (EC 3.1.3.18). Genes: D0544_16300 (A0A3P3VLA9)
  2-phosphoglycolate + H2O = glycolate + phosphate [RHEA:14369]
